Ubiquinone and other terpenoid-quinone biosynthesis - Roseomonas gilardii
KEGG pathway rgi00130
Organism: Roseomonas gilardii (Prokaryotes > Bacteria > Alphaproteobacteria > Roseomonas)
Derived from the reference map by orthology, which does not show that the pathway is active here.
Class: Metabolism > Metabolism of cofactors and vitamins

Ubiquinone (UQ), also called coenzyme Q, and plastoquinone (PQ) are electron carriers in oxidative phosphorylation and photosynthesis, respectively. The quinoid nucleus of ubiquinone is derived from the shikimate pathway; 4-hydroxybenzoate is directly formed from chorismate in bacteria, while it can be formed from either chorismate or tyrosine in yeast. The following biosynthesis of terpenoid moiety involves reactions of prenylation, decarboxylation, and three hydroxylations alternating with three methylations. The order of these reactions are somewhat different between bacteria and yeast. Phylloquinone (vitamin K1), menaquinone (vitamin K2), and tocopherol (vitamin E) are fat-soluble vitamins. Phylloquinone is a compound present in all photosynthetic plants serving as a cofactor for photosystem I-mediated electron transport. Menaquinone is an obligatory component of the electron-transfer pathway in bacteria.

Ubiquinone biosynthesis, prokaryotes, chorismate (+ polyprenyl-PP) => ubiquinol (module M00117, partly present):
1) Chorismate <=> 4-Hydroxybenzoate. Reaction R01302. No gene is listed for this step.
2) 4-Hydroxybenzoate + all-trans-Polyprenyl diphosphate => 4-Hydroxy-3-polyprenylbenzoate. all-trans-Polyprenyl diphosphate + 4-Hydroxybenzoate <=> 4-Hydroxy-3-polyprenylbenzoate + Diphosphate (R05000, EC 2.5.1.39). Catalysed by 4-hydroxybenzoate polyprenyltransferase: RGI145_01735.
3) 4-Hydroxy-3-polyprenylbenzoate => 2-Polyprenylphenol. Reaction R04985. No gene is listed for this step.
4) 2-Polyprenylphenol => 2-Polyprenyl-6-hydroxyphenol. Reaction R08768. No gene is listed for this step.
5) 2-Polyprenyl-6-hydroxyphenol => 2-Polyprenyl-6-methoxyphenol. 2-Polyprenyl-6-hydroxyphenol + S-Adenosyl-L-methionine <=> 2-Polyprenyl-6-methoxyphenol + S-Adenosyl-L-homocysteine (R08769, EC 2.1.1.222). Catalysed by 2-polyprenyl-6-hydroxyphenyl methylase / 3-demethylubiquinone-9 3-methyltransferase: RGI145_07470.
6) 2-Polyprenyl-6-methoxyphenol => 2-Methoxy-6-all-trans-polyprenyl-1,4-benzoquinol. 2-Polyprenyl-6-methoxyphenol + Oxygen <=> 2-Methoxy-6-all-trans-polyprenyl-1,4-benzoquinol + H2O (R12658, EC 1.14.13.-). Catalysed by 2-octaprenyl-6-methoxyphenol hydroxylase: RGI145_01360.
7) 2-Methoxy-6-all-trans-polyprenyl-1,4-benzoquinol => 5-Methoxy-2-methyl-3-(all-trans-polyprenyl)benzene-1,4-diol. S-Adenosyl-L-methionine + 2-Methoxy-6-all-trans-polyprenyl-1,4-benzoquinol <=> S-Adenosyl-L-homocysteine + 5-Methoxy-2-methyl-3-(all-trans-polyprenyl)benzene-1,4-diol (R09737, EC 2.1.1.201). Catalysed by demethylmenaquinone methyltransferase / 2-methoxy-6-polyprenyl-1,4-benzoquinol methylase: ubiE (RGI145_12680), RGI145_21345.
8) 5-Methoxy-2-methyl-3-(all-trans-polyprenyl)benzene-1,4-diol => 3-Demethylubiquinol. Reaction R12067. No gene is listed for this step.
9) 3-Demethylubiquinol => Ubiquinol. S-Adenosyl-L-methionine + 3-Demethylubiquinol <=> S-Adenosyl-L-homocysteine + Ubiquinol (R12657, EC 2.1.1.64). Catalysed by 2-polyprenyl-6-hydroxyphenyl methylase / 3-demethylubiquinone-9 3-methyltransferase: RGI145_07470.

Further reactions:
  Chorismate <=> Isochorismate (R01717, EC 5.4.4.2). Catalysed by isochorismate synthase: RGI145_01170.
  Demethylmenaquinol => Menaquinol. Demethylmenaquinol + S-Adenosyl-L-methionine <=> Menaquinol + S-Adenosyl-L-homocysteine (R09736, EC 2.1.1.163). Catalysed by demethylmenaquinone methyltransferase / 2-methoxy-6-polyprenyl-1,4-benzoquinol methylase: ubiE, RGI145_21345.
  Phylloquinone => Phylloquinol. Phylloquinone + NADH + H+ <=> Phylloquinol + NAD+ (R03816, EC 1.6.5.2). Catalysed by NAD(P)H dehydrogenase (quinone): RGI145_06985.
  Menaquinone => Menaquinol. Menaquinone + H+ + NADH <=> Menaquinol + NAD+ (R02964, EC 1.6.5.2). Catalysed by NAD(P)H dehydrogenase (quinone): RGI145_06985.
  3-(4-Hydroxyphenyl)pyruvate => Homogentisate. 3-(4-Hydroxyphenyl)pyruvate + Oxygen <=> Homogentisate + CO2 (R02521, EC 1.13.11.27). Catalysed by 4-hydroxyphenylpyruvate dioxygenase: RGI145_17055.
  2-Polyprenyl-6-methoxyphenol + Oxygen <=> 2-Polyprenyl-6-methoxy-1,4-benzoquinone + H2O (R08773, EC 1.14.13.-). Catalysed by 2-octaprenyl-6-methoxyphenol hydroxylase: RGI145_01360.
  2-Polyprenyl-6-methoxy-1,4-benzoquinone + S-Adenosyl-L-methionine <=> 2-Polyprenyl-3-methyl-6-methoxy-1,4-benzoquinone + S-Adenosyl-L-homocysteine (R08774). Catalysed by demethylmenaquinone methyltransferase / 2-methoxy-6-polyprenyl-1,4-benzoquinol methylase: ubiE, RGI145_21345.
